MapMan bin: Plant organogenesis > flower formation > floral transition regulation > transcriptional regulator *(NFL)
Species: Solanum tuberosum
Database: MapMan bin assignment (Mercator4 v7, UniTato)
Identifier: 29.5.3.7
Parent bin: Plant organogenesis > flower formation > floral transition regulation

Genes assigned to this bin (4):
- Soltu.DM.02G007350
- Soltu.DM.02G026970
- Soltu.DM.04G031540
- Soltu.DM.12G006460
